MapMan bin: Multi-process regulation > phosphatidylinositol and inositol phosphate system > phosphatidylinositol 3,5-bisphosphate signalling > phosphoinositide signalling effector (ROF)
Species: Cucumis sativus
Database: MapMan bin assignment (MapMan store resource 536)
Identifier: 27.6.3.5
Parent bin: Multi-process regulation > phosphatidylinositol and inositol phosphate system > phosphatidylinositol 3,5-bisphosphate signalling

Genes assigned to this bin (2):
- csav3_3g015840
- csav3_7g026570
